L-proline degradation into L-glutamate in Metapseudomonas lalkuanensis

Class: Amino-acid degradation. Proteins placed by automatic annotation (unreviewed entries).

Sub-pathway: L-glutamate from L-proline
Step 2 of 2: L-glutamate gamma-semialdehyde dehydrogenase (EC 1.2.1.88); proline dehydrogenase (EC 1.5.5.2). Genes: putA (FXN65_18870, A0A5J6QNN7)
  L-glutamate 5-semialdehyde + NAD(+) + H2O = L-glutamate + NADH + 2 H(+) [RHEA:30235]
  L-proline + a quinone = (S)-1-pyrroline-5-carboxylate + a quinol + H(+) [RHEA:23784]
